# Protein homeostasis > ubiquitin-proteasome system > ubiquitin-fold protein conjugation > ubiquitin conjugation (ubiquitylation) > ubiquitin-ligase E3 activities > RING-domain E3 ligase activities > RING-H2-class ligase activities

Organism: Lactuca sativa
Source: MapMan bin assignment (PLAZA 5.0)

Protein homeostasis > ubiquitin-proteasome system > ubiquitin-fold protein conjugation > ubiquitin conjugation (ubiquitylation) > ubiquitin-ligase E3 activities > RING-domain E3 ligase activities > RING-H2-class ligase activities > ATL-subclass ligase (76):
- Lsat_1_v5_gn_1_2721
- Lsat_1_v5_gn_1_2761
- Lsat_1_v5_gn_1_39341
- Lsat_1_v5_gn_1_47161
- Lsat_1_v5_gn_1_82780
- Lsat_1_v5_gn_2_105320
- Lsat_1_v5_gn_2_106101
- Lsat_1_v5_gn_2_106180
- Lsat_1_v5_gn_2_116700
- Lsat_1_v5_gn_2_124020
- Lsat_1_v5_gn_2_1360
- Lsat_1_v5_gn_2_65920
- Lsat_1_v5_gn_2_65961
- Lsat_1_v5_gn_2_74080
- Lsat_1_v5_gn_2_74100
- Lsat_1_v5_gn_2_75500
- Lsat_1_v5_gn_2_92520
- Lsat_1_v5_gn_3_18520
- Lsat_1_v5_gn_3_18761
- Lsat_1_v5_gn_3_48000
- Lsat_1_v5_gn_3_68860
- Lsat_1_v5_gn_3_71041
- Lsat_1_v5_gn_4_108940
- Lsat_1_v5_gn_4_138161
- Lsat_1_v5_gn_4_138200
- Lsat_1_v5_gn_4_138261
- Lsat_1_v5_gn_4_138620
- Lsat_1_v5_gn_4_138660
- Lsat_1_v5_gn_4_138740
- Lsat_1_v5_gn_4_139041
- Lsat_1_v5_gn_4_139200
- Lsat_1_v5_gn_4_144221
- Lsat_1_v5_gn_4_159860
- Lsat_1_v5_gn_4_171720
- Lsat_1_v5_gn_4_181561
- Lsat_1_v5_gn_4_28340
- Lsat_1_v5_gn_4_34921
- Lsat_1_v5_gn_4_38480
- Lsat_1_v5_gn_4_7081
- Lsat_1_v5_gn_4_90621
- Lsat_1_v5_gn_5_108880
- Lsat_1_v5_gn_5_144340
- Lsat_1_v5_gn_5_152401
- Lsat_1_v5_gn_5_17040
- Lsat_1_v5_gn_5_40061
- Lsat_1_v5_gn_5_52300
- Lsat_1_v5_gn_5_64120
- Lsat_1_v5_gn_6_109840
- Lsat_1_v5_gn_6_12481
- Lsat_1_v5_gn_6_12521
- Lsat_1_v5_gn_6_4060
- Lsat_1_v5_gn_6_41901
- Lsat_1_v5_gn_6_71661
- Lsat_1_v5_gn_6_78761
- Lsat_1_v5_gn_6_80401
- Lsat_1_v5_gn_6_84000
- Lsat_1_v5_gn_6_9501
- Lsat_1_v5_gn_7_108540
- Lsat_1_v5_gn_7_2581
- Lsat_1_v5_gn_7_41260
- Lsat_1_v5_gn_7_82160
- Lsat_1_v5_gn_7_88601
- Lsat_1_v5_gn_8_111181
- Lsat_1_v5_gn_8_113441
- Lsat_1_v5_gn_8_137820
- Lsat_1_v5_gn_8_159281
- Lsat_1_v5_gn_8_38240
- Lsat_1_v5_gn_8_65840
- Lsat_1_v5_gn_8_68260
- Lsat_1_v5_gn_8_91140
- Lsat_1_v5_gn_9_18841
- Lsat_1_v5_gn_9_59920
- Lsat_1_v5_gn_9_73540
- Lsat_1_v5_gn_9_74441
- Lsat_1_v5_gn_9_8660
- Lsat_1_v5_gn_9_93880

Protein homeostasis > ubiquitin-proteasome system > ubiquitin-fold protein conjugation > ubiquitin conjugation (ubiquitylation) > ubiquitin-ligase E3 activities > RING-domain E3 ligase activities > RING-H2-class ligase activities > BTL-subclass ligase (16):
Lsat_1_v5_gn_2_12880 Lsat_1_v5_gn_0_10560 Lsat_1_v5_gn_5_107360 Lsat_1_v5_gn_8_881 Lsat_1_v5_gn_6_56101 Lsat_1_v5_gn_2_50720 Lsat_1_v5_gn_0_1340 Lsat_1_v5_gn_1_71221 Lsat_1_v5_gn_9_24621 Lsat_1_v5_gn_2_118200 Lsat_1_v5_gn_9_64961 Lsat_1_v5_gn_8_15080 Lsat_1_v5_gn_8_72880 Lsat_1_v5_gn_5_169160 Lsat_1_v5_gn_8_83800 Lsat_1_v5_gn_9_39880

Protein homeostasis > ubiquitin-proteasome system > ubiquitin-fold protein conjugation > ubiquitin conjugation (ubiquitylation) > ubiquitin-ligase E3 activities > RING-domain E3 ligase activities > RING-H2-class ligase activities > CTL-subclass ligase (18):
Lsat_1_v5_gn_6_14280, Lsat_1_v5_gn_1_107200, Lsat_1_v5_gn_9_54340, Lsat_1_v5_gn_5_51261, Lsat_1_v5_gn_8_42581, Lsat_1_v5_gn_2_113620, Lsat_1_v5_gn_1_66240, Lsat_1_v5_gn_1_21720, Lsat_1_v5_gn_0_4280, Lsat_1_v5_gn_4_126801, Lsat_1_v5_gn_8_142020, Lsat_1_v5_gn_8_57241, Lsat_1_v5_gn_5_112240, Lsat_1_v5_gn_6_47400, Lsat_1_v5_gn_6_30401, Lsat_1_v5_gn_4_64601, Lsat_1_v5_gn_0_1060, Lsat_1_v5_gn_2_133040

Protein homeostasis > ubiquitin-proteasome system > ubiquitin-fold protein conjugation > ubiquitin conjugation (ubiquitylation) > ubiquitin-ligase E3 activities > RING-domain E3 ligase activities > RING-H2-class ligase activities > ubiquitin protein ligase (BRIZ) (2):
Lsat_1_v5_gn_5_7901 Lsat_1_v5_gn_8_62300

Protein homeostasis > ubiquitin-proteasome system > ubiquitin-fold protein conjugation > ubiquitin conjugation (ubiquitylation) > ubiquitin-ligase E3 activities > RING-domain E3 ligase activities > RING-H2-class ligase activities > ubiquitin protein ligase (RIN) (2):
Lsat_1_v5_gn_9_52140, Lsat_1_v5_gn_2_129181

Protein homeostasis > ubiquitin-proteasome system > ubiquitin-fold protein conjugation > ubiquitin conjugation (ubiquitylation) > ubiquitin-ligase E3 activities > RING-domain E3 ligase activities > RING-H2-class ligase activities > ubiquitin protein ligase (RFI2) (4):
- Lsat_1_v5_gn_8_53500
- Lsat_1_v5_gn_4_167661
- Lsat_1_v5_gn_3_21020
- Lsat_1_v5_gn_7_72040

Protein homeostasis > ubiquitin-proteasome system > ubiquitin-fold protein conjugation > ubiquitin conjugation (ubiquitylation) > ubiquitin-ligase E3 activities > RING-domain E3 ligase activities > RING-H2-class ligase activities > ubiquitin protein ligase (RIE1) (9):
Lsat_1_v5_gn_3_136160, Lsat_1_v5_gn_3_25641, Lsat_1_v5_gn_3_5281, Lsat_1_v5_gn_3_53501, Lsat_1_v5_gn_4_11541, Lsat_1_v5_gn_5_99740, Lsat_1_v5_gn_6_10820, Lsat_1_v5_gn_7_5561, Lsat_1_v5_gn_8_94540

Protein homeostasis > ubiquitin-proteasome system > ubiquitin-fold protein conjugation > ubiquitin conjugation (ubiquitylation) > ubiquitin-ligase E3 activities > RING-domain E3 ligase activities > RING-H2-class ligase activities > ubiquitin protein ligase (BRH) (6):
Lsat_1_v5_gn_3_6040, Lsat_1_v5_gn_0_42720, Lsat_1_v5_gn_6_85320, Lsat_1_v5_gn_3_135420, Lsat_1_v5_gn_6_5080, Lsat_1_v5_gn_9_55280

Identifier: 19.2.2.1.4.3.3
Parent bin: Protein homeostasis > ubiquitin-proteasome system > ubiquitin-fold protein conjugation > ubiquitin conjugation (ubiquitylation) > ubiquitin-ligase E3 activities > RING-domain E3 ligase activities
Child terms with annotated genes: Protein homeostasis > ubiquitin-proteasome system > ubiquitin-fold protein conjugation > ubiquitin conjugation (ubiquitylation) > ubiquitin-ligase E3 activities > RING-domain E3 ligase activities > RING-H2-class ligase activities > ATL-subclass ligase (76); Protein homeostasis > ubiquitin-proteasome system > ubiquitin-fold protein conjugation > ubiquitin conjugation (ubiquitylation) > ubiquitin-ligase E3 activities > RING-domain E3 ligase activities > RING-H2-class ligase activities > BTL-subclass ligase (16); Protein homeostasis > ubiquitin-proteasome system > ubiquitin-fold protein conjugation > ubiquitin conjugation (ubiquitylation) > ubiquitin-ligase E3 activities > RING-domain E3 ligase activities > RING-H2-class ligase activities > CTL-subclass ligase (18); Protein homeostasis > ubiquitin-proteasome system > ubiquitin-fold protein conjugation > ubiquitin conjugation (ubiquitylation) > ubiquitin-ligase E3 activities > RING-domain E3 ligase activities > RING-H2-class ligase activities > ubiquitin protein ligase (BRIZ) (2); Protein homeostasis > ubiquitin-proteasome system > ubiquitin-fold protein conjugation > ubiquitin conjugation (ubiquitylation) > ubiquitin-ligase E3 activities > RING-domain E3 ligase activities > RING-H2-class ligase activities > ubiquitin protein ligase (RIN) (2); Protein homeostasis > ubiquitin-proteasome system > ubiquitin-fold protein conjugation > ubiquitin conjugation (ubiquitylation) > ubiquitin-ligase E3 activities > RING-domain E3 ligase activities > RING-H2-class ligase activities > ubiquitin protein ligase (RFI2) (4); Protein homeostasis > ubiquitin-proteasome system > ubiquitin-fold protein conjugation > ubiquitin conjugation (ubiquitylation) > ubiquitin-ligase E3 activities > RING-domain E3 ligase activities > RING-H2-class ligase activities > ubiquitin protein ligase (RIE1) (9); Protein homeostasis > ubiquitin-proteasome system > ubiquitin-fold protein conjugation > ubiquitin conjugation (ubiquitylation) > ubiquitin-ligase E3 activities > RING-domain E3 ligase activities > RING-H2-class ligase activities > ubiquitin protein ligase (BRH) (6)
